Organism: Demequina lutea. Proteins placed by automatic annotation (unreviewed entries).

Sub-pathway: L-tryptophan from chorismate
Step 1 of 5: anthranilate synthase (EC 4.1.3.27). Genes: trpE (BKA03_001685, A0A7Z0CHK2)
  chorismate + L-glutamine = anthranilate + pyruvate + L-glutamate + H(+) [RHEA:21732]
Step 2 of 5: anthranilate phosphoribosyltransferase (EC 2.4.2.18). Genes: trpD (BKA03_001344, A0A7Y9ZAI7)
  N-(5-phospho-beta-D-ribosyl)anthranilate + diphosphate = 5-phospho-alpha-D-ribose 1-diphosphate + anthranilate [RHEA:11768]
Step 4 of 5: indole-3-glycerol-phosphate synthase (EC 4.1.1.48). Genes: trpC (BKA03_001681, A0A7Y9ZA34)
  1-(2-carboxyphenylamino)-1-deoxy-D-ribulose 5-phosphate + H(+) = (1S,2R)-1-C-(indol-3-yl)glycerol 3-phosphate + CO2 + H2O [RHEA:23476]
Step 5 of 5: tryptophan synthase (EC 4.2.1.20). Genes: trpB (BKA03_000822, A0A7Y9ZAK5), trpA (BKA03_001679, A0A7Y9ZCP3), trpB (BKA03_001680, A0A7Y9ZDV0)
  (1S,2R)-1-C-(indol-3-yl)glycerol 3-phosphate + L-serine = D-glyceraldehyde 3-phosphate + L-tryptophan + H2O [RHEA:10532]

Pathway: L-tryptophan biosynthesis (amino-acid biosynthesis) in Demequina lutea.
